# Vitamin B6 metabolism - Shewanella bicestrii
KEGG pathway sbj00750
Organism: Shewanella bicestrii (Prokaryotes > Bacteria > other Gammaproteobacteria > Shewanella)
Genes are placed on KEGG's reference pathway by orthology. The organism may not use every step.
Class: Metabolism > Metabolism of cofactors and vitamins

[Pyridoxal phosphate biosynthesis, erythrose-4P => pyridoxal-P (module M00124, complete in this genome)]
1. D-Erythrose 4-phosphate <=> 4-Phospho-D-erythronate. D-Erythrose 4-phosphate + NAD+ + H2O <=> 4-Phospho-D-erythronate + NADH + H+ (R01825, EC 1.2.1.72). Catalysed by D-erythrose 4-phosphate dehydrogenase: CF168_04030.
2. 4-Phospho-D-erythronate <=> 2-Oxo-3-hydroxy-4-phosphobutanoate. 4-Phospho-D-erythronate + NAD+ <=> 2-Oxo-3-hydroxy-4-phosphobutanoate + NADH + H+ (R04210, EC 1.1.1.290). Catalysed by erythronate-4-phosphate dehydrogenase: CF168_13380.
3. 2-Oxo-3-hydroxy-4-phosphobutanoate <=> O-Phospho-4-hydroxy-L-threonine. O-Phospho-4-hydroxy-L-threonine + 2-Oxoglutarate <=> 2-Oxo-3-hydroxy-4-phosphobutanoate + L-Glutamate (R05085, EC 2.6.1.52). Catalysed by phosphoserine aminotransferase: CF168_10825.
4. O-Phospho-4-hydroxy-L-threonine => 2-Amino-3-oxo-4-phosphonooxybutyrate. O-Phospho-4-hydroxy-L-threonine + NAD+ <=> 2-Amino-3-oxo-4-phosphonooxybutyrate + NADH + H+ (R05681, EC 1.1.1.262). Catalysed by 4-hydroxythreonine-4-phosphate dehydrogenase: pdxA (CF168_04720).
5. 2-Amino-3-oxo-4-phosphonooxybutyrate => 3-Amino-2-oxopropyl phosphate. 2-Amino-3-oxo-4-phosphonooxybutyrate <=> 3-Amino-2-oxopropyl phosphate + CO2 (R07406, EC 1.1.1.262). Catalysed by 4-hydroxythreonine-4-phosphate dehydrogenase: pdxA.
6. 3-Amino-2-oxopropyl phosphate => Pyridoxine phosphate. 3-Amino-2-oxopropyl phosphate + 1-Deoxy-D-xylulose 5-phosphate <=> Pyridoxine phosphate + Orthophosphate + 2 H2O (R05838, EC 2.6.99.2). Catalysed by pyridoxine 5-phosphate synthase: CF168_05735.
7. Pyridoxine phosphate => Pyridoxal phosphate. Pyridoxine phosphate + Oxygen <=> Hydrogen peroxide + Pyridoxal phosphate (R00278, EC 1.4.3.5). Catalysed by pyridoxamine 5'-phosphate oxidase: pdxH (CF168_12595).

[Further reactions]
- O-Phospho-4-hydroxy-L-threonine => 4-Hydroxy-L-threonine. O-Phospho-4-hydroxy-L-threonine + H2O <=> 4-Hydroxy-L-threonine + Orthophosphate (R05086, EC 4.2.3.1). Catalysed by threonine synthase: CF168_14950.
- Pyridoxine <=> Pyridoxal. Pyridoxine + Oxygen <=> Pyridoxal + Hydrogen peroxide (R01711, EC 1.4.3.5). Catalysed by pyridoxamine 5'-phosphate oxidase: pdxH.
- Pyridoxamine phosphate => Pyridoxal phosphate. Pyridoxamine phosphate + H2O + Oxygen <=> Pyridoxal phosphate + Ammonia + Hydrogen peroxide (R00277, EC 1.4.3.5). Catalysed by pyridoxamine 5'-phosphate oxidase: pdxH.
- Pyridoxamine <=> Pyridoxal. Pyridoxamine + H2O + Oxygen <=> Pyridoxal + Ammonia + Hydrogen peroxide (R01710, EC 1.4.3.5). Catalysed by pyridoxamine 5'-phosphate oxidase: pdxH.

[Modules complete in this genome]
- Pyridoxal phosphate biosynthesis, erythrose-4P => pyridoxal-P (M00124)
